Organism: Perkinsus chesapeaki. Proteins placed by automatic annotation (unreviewed entries).

Sub-pathway: N-acetyl-alpha-D-glucosamine 1-phosphate from alpha-D-glucosamine 6-phosphate (route I)
Step 2 of 2: phosphoacetylglucosamine mutase (EC 5.4.2.3). Genes: PGM3 (FOL47_009608, A0A7J6MRM3)
  N-acetyl-alpha-D-glucosamine 1-phosphate = N-acetyl-D-glucosamine 6-phosphate [RHEA:23804]

Pathway: UDP-N-acetyl-alpha-D-glucosamine biosynthesis (nucleotide-sugar biosynthesis) in Perkinsus chesapeaki.
